Carbohydrate-active enzymes of one genome, by CAZy family (locus or protein name [GenBank protein]).
Glycoside Hydrolases (GH) in 40 proteins; GlycosylTransferases (GT) in 81 proteins; Polysaccharide Lyases (PL) in 1 proteins; Carbohydrate Esterases (CE) in 3 proteins; Carbohydrate-Binding Modules (CBM) in 7 proteins

GH3
  E8E01_12115 [QDI81127.1]
  E8E01_16775 (NagZ) [QDI81991.1]
GH8
  E8E01_06915 [QDI83595.1]
GH13
  E8E01_09760 [QDI80697.1]
  E8E01_13140 (TreS) [QDI81314.1]
GH13+GH13
  E8E01_13135 [QDI81313.1]
GH15
  E8E01_22305 [QDI82954.1]
  E8E01_18690 [QDI82309.1]
  E8E01_06720 [QDI83592.1]
  E8E01_23205 [QDI83114.1]
GH16
  E8E01_16570 [QDI81953.1]
  E8E01_16540 [QDI81947.1]
GH23
  E8E01_11140 [QDI80951.1]
  E8E01_12330 [QDI81167.1]
  E8E01_15760 [QDI83701.1]
  E8E01_09240 [QDI80598.1]
  E8E01_12950 [QDI83664.1]
  E8E01_00140 [QDI78969.1]
GH24
  E8E01_07200 [QDI80224.1]
GH25
  E8E01_20040 [QDI82541.1]
GH65
  E8E01_24025 [QDI83262.1]
  E8E01_24035 [QDI83264.1]
  E8E01_02610 [QDI79399.1]
GH77+GH13
  E8E01_13130 [QDI81312.1]
GH102
  E8E01_08540 [QDI83612.1]
GH103
  E8E01_24710 [QDI83386.1]
  E8E01_05230 [QDI79865.1]
  E8E01_16175 [QDI81875.1]
  E8E01_14890 [QDI81638.1]
GH176
  E8E01_08190 [QDI80408.1]
GH186
  E8E01_09860 [QDI83631.1]
  E8E01_13840 [QDI81446.1]
  E8E01_17765 [QDI83721.1]
GHnc
  E8E01_17135 [QDI82058.1]
  E8E01_03030 [QDI79471.1]
GT1
  E8E01_10285 [QDI80792.1]
GT2
  E8E01_06210 [QDI80046.1]
  E8E01_16985 [QDI82028.1]
  E8E01_16330 [QDI81906.1]
  E8E01_17770 (MdoH) [QDI82170.1]
  E8E01_06905 (BcsA) [QDI80174.1]
  E8E01_13845 (MdoH) [QDI81447.1]
  E8E01_21740 [QDI83773.1]
  E8E01_20610 [QDI82644.1]
  E8E01_21535 [QDI82813.1]
  E8E01_18725 [QDI82316.1]
  E8E01_06745 [QDI80143.1]
  E8E01_15930 [QDI81828.1]
  E8E01_07930 [QDI80361.1]
  E8E01_22425 [QDI82975.1]
  E8E01_16335 [QDI81907.1]
  E8E01_02080 [QDI79298.1]
  E8E01_02785 [QDI79423.1]
  E8E01_02780 [QDI79422.1]
GT2+GT2
  E8E01_21975 [QDI82893.1]
  E8E01_03845 [QDI79615.1]
  E8E01_09335 [QDI80616.1]
GT2+GT4
  E8E01_03780 [QDI79603.1]
GT2+GTnc
  E8E01_10700 [QDI83638.1]
GT4
  E8E01_09165 [QDI80584.1]
  E8E01_12985 [QDI81287.1]
  E8E01_06215 [QDI80047.1]
  E8E01_10735 [QDI83639.1]
  E8E01_16510 (fragment) [QDI81941.1]
  E8E01_08845 [QDI80527.1]
  E8E01_09460 [QDI80639.1]
  E8E01_10740 [QDI80878.1]
  E8E01_22575 [QDI82998.1]
  E8E01_06690 [QDI80134.1]
  E8E01_08200 [QDI80410.1]
  E8E01_16530 [QDI81945.1]
  E8E01_17805 [QDI82175.1]
  E8E01_11845 [QDI81077.1]
  E8E01_23255 [QDI83124.1]
  E8E01_16490 [QDI81937.1]
  E8E01_08185 [QDI80407.1]
  E8E01_16545 [QDI81948.1]
  E8E01_01370 [QDI79177.1]
  E8E01_01455 [QDI79189.1]
  E8E01_01445 [QDI79187.1]
  E8E01_01450 [QDI79188.1]
  E8E01_00295 [QDI78995.1]
  E8E01_01475 [QDI79193.1]
  E8E01_01365 [QDI79176.1]
GT4+GT4
  E8E01_06980 [QDI80181.1]
GT5
  E8E01_09755 (GlgA) [QDI80696.1]
GT14
  E8E01_14330 [QDI81538.1]
GT19
  E8E01_24435 (LpxB) [QDI83339.1]
GT20
  E8E01_08600 [QDI80483.1]
GT21
  E8E01_17085 [QDI82048.1]
  E8E01_03420 [QDI79546.1]
GT26
  E8E01_21230 [QDI82758.1]
GT28
  E8E01_14270 (MurG) [QDI81526.1]
GT30
  E8E01_14415 [QDI81554.1]
GT35
  E8E01_09765 [QDI80698.1]
GT41
  E8E01_17200 [QDI82069.1]
GT45+GT2+GT25
  E8E01_17900 [QDI82180.1]
GT51
  E8E01_24910 [QDI83424.1]
  E8E01_17705 [QDI82158.1]
  E8E01_06305 [QDI80064.1]
  E8E01_07100 (PbpC) [QDI80204.1]
  E8E01_12200 (MtgA) [QDI81141.1]
  E8E01_04335 [QDI79708.1]
  E8E01_03370 [QDI79537.1]
GT107
  E8E01_12235 [QDI81148.1]
GT119
  E8E01_14265 [QDI81525.1]
GTnc
  E8E01_08365 [QDI80440.1]
  E8E01_08830 (fragment) [QDI80524.1]
  E8E01_03785 [QDI79604.1]
  E8E01_16515 [QDI81942.1]
  E8E01_17810 [QDI82176.1]
  E8E01_01440 [QDI79186.1]
PL5
  E8E01_17945 [QDI82183.1]
CE4
  E8E01_05665 (PuuE) [QDI79948.1]
CE9
  E8E01_22315 (NagA) [QDI82956.1]
CE11
  E8E01_14320 [QDI81536.1]
CBM48+GH13
  E8E01_15490 (GlgX) [QDI81744.1]
  E8E01_08605 (GlgX) [QDI80484.1]
  E8E01_13125 (TreZ) [QDI81311.1]
  E8E01_13145 (GlgB) [QDI81315.1]
CBM50
  E8E01_24740 [QDI83392.1]
CBM57+CBMnc+CBM57
  E8E01_21190 [QDI82752.1]

Name of this entry: Methylorubrum populi YC-XJ5.